One subsystem of EMBL GEMs Lactobacillus graminis DSM 20719, a genome-scale metabolic model of Lactobacillus graminis DSM 20719: 5 reactions and 2 genes.
The model file names no subsystems; reactions are grouped by the subsystem or pathway that their identifiers have in BiGG, VMH, KEGG or MetaCyc, so a group may be only a fragment of its pathway.

reaction | equation | compartment | EC | gene rule | PMID
5 deoxyribos 5 ylhomocysteinase | H2O + S-Ribosyl-L-homocysteine -> L-Homocysteine + D-Ribose | cytosol | 4.4.1.21 | - | -
L methionine R oxide reductase  trdrd | Reduced thioredoxin + L methionine R oxide -> H2O + L-Methionine + Oxidized thioredoxin | cytosol | - | WP_057908262.1 | -
L methionine R oxide  H2O2 | Hydrogen peroxide + L-Methionine -> H2O + L methionine R oxide | cytosol | - | WP_057908262.1 | -
L methionine S oxide reductase  H2O2 | Hydrogen peroxide + L-Methionine -> H2O + L Methionine S oxide | cytosol | - | WP_057908261.1 | -
L methionine S oxide reductase  trdrd | Reduced thioredoxin + L Methionine S oxide -> H2O + L-Methionine + Oxidized thioredoxin | cytosol | 1.8.4.13, 1.8.4.14 | WP_057908261.1 | -

Genes: WP_057908262.1, WP_057908261.1

Subsystem: Amino acids and related molecules